Organism: Rattus norvegicus (translated from human by orthology)

Regulation collected from pathway and interaction resources:
- A6HC66 regulates transcription of [this gene product] [HTRIdb; PMID 19828020]

Target: A6HG55
Identifier: A6HG55